MapMan bin: Coenzyme metabolism > iron-sulfur cluster assembly machinery > mitochondrial ISC system > assembly phase
Species: Triticum aestivum
Database: MapMan bin assignment (PLAZA 5.0)
Identifier: 7.11.2.1
Parent bin: Coenzyme metabolism > iron-sulfur cluster assembly machinery > mitochondrial ISC system
Child terms with annotated genes: Coenzyme metabolism > iron-sulfur cluster assembly machinery > mitochondrial ISC system > assembly phase > cysteine desulfurase (NFS1) (3); Coenzyme metabolism > iron-sulfur cluster assembly machinery > mitochondrial ISC system > assembly phase > scaffold protein (ISU) (7); Coenzyme metabolism > iron-sulfur cluster assembly machinery > mitochondrial ISC system > assembly phase > frataxin (3); Coenzyme metabolism > iron-sulfur cluster assembly machinery > mitochondrial ISC system > assembly phase > assembly factor (ISD11) (3); Coenzyme metabolism > iron-sulfur cluster assembly machinery > mitochondrial ISC system > assembly phase > adrenodoxin (7); Coenzyme metabolism > iron-sulfur cluster assembly machinery > mitochondrial ISC system > assembly phase > adrenodoxin oxidoreductase (3)

Coenzyme metabolism > iron-sulfur cluster assembly machinery > mitochondrial ISC system > assembly phase > cysteine desulfurase (NFS1) (3):
- LOC123111738 (cysteine desulfurase, mitochondrial)
- TraesCS5A03G0489200
- TraesCS5D03G0454100

Coenzyme metabolism > iron-sulfur cluster assembly machinery > mitochondrial ISC system > assembly phase > scaffold protein (ISU) (7):
LOC123061655 LOC123070279 LOC123078728 LOC123099419 LOC123177012 LOC123181803 TraesCS1A03G1000900

Coenzyme metabolism > iron-sulfur cluster assembly machinery > mitochondrial ISC system > assembly phase > frataxin (3):
LOC123062261, LOC123071018, LOC123079391

Coenzyme metabolism > iron-sulfur cluster assembly machinery > mitochondrial ISC system > assembly phase > assembly factor (ISD11) (3):
LOC123085328 LOC123098013 LOC123092714

Coenzyme metabolism > iron-sulfur cluster assembly machinery > mitochondrial ISC system > assembly phase > adrenodoxin (7):
- LOC123095679 (2Fe-2S ferredoxin)
- LOC123158656 (2Fe-2S ferredoxin)
- TraesCS5B03G0560600
- LOC123121556 (2Fe-2S ferredoxin)
- LOC123103771 (2Fe-2S ferredoxin)
- TraesCS7A03G0377400
- LOC123168002 (2Fe-2S ferredoxin)

Coenzyme metabolism > iron-sulfur cluster assembly machinery > mitochondrial ISC system > assembly phase > adrenodoxin oxidoreductase (3):
LOC123069114, LOC123060549, LOC123077636
